Adenosylcobalamin biosynthesis in Neoundibacterium parvum

Class: Cofactor biosynthesis. Proteins placed by automatic annotation (unreviewed entries).

Sub-pathway: adenosylcobalamin from cob(II)yrinate a,c-diamide
Step 2 of 7: corrinoid adenosyltransferase (EC 2.5.1.17). Genes: cobO (EJN92_20915, A0A3Q9BTQ5)
  2 cob(II)alamin + reduced [electron-transfer flavoprotein] + 2 ATP = 2 adenosylcob(III)alamin + 2 triphosphate + oxidized [electron-transfer flavoprotein] + 3 H(+) [RHEA:28671]
  2 cob(II)yrinate a,c diamide + reduced [electron-transfer flavoprotein] + 2 ATP = 2 adenosylcob(III)yrinate a,c-diamide + 2 triphosphate + oxidized [electron-transfer flavoprotein] + 3 H(+) [RHEA:11528]
Step 5 of 7: adenosylcobinamide-phosphate guanylyltransferase (EC 2.7.7.62); adenosylcobinamide kinase (EC 2.7.1.156). Genes: EJN92_20905 (A0A3Q9BVS3)
  adenosylcob(III)inamide phosphate + GTP + H(+) = adenosylcob(III)inamide-GDP + diphosphate [RHEA:22712]
  adenosylcob(III)inamide + GTP = adenosylcob(III)inamide phosphate + GDP + H(+) [RHEA:15765]
  adenosylcob(III)inamide + ATP = adenosylcob(III)inamide phosphate + ADP + H(+) [RHEA:15769]
Step 7 of 7: adenosylcobinamide-GDP ribazoletransferase (EC 2.7.8.26). Genes: cobS (EJN92_20945, A0A3S5HM80)
  alpha-ribazole + adenosylcob(III)inamide-GDP = adenosylcob(III)alamin + GMP + H(+) [RHEA:16049]
  alpha-ribazole 5'-phosphate + adenosylcob(III)inamide-GDP = adenosylcob(III)alamin 5'-phosphate + GMP + H(+) [RHEA:23560]

Not placed at a step:
Member: threonine-phosphate decarboxylase (EC 4.1.1.81). Genes: EJN92_20895 (A0A3Q9BU32)
  O-phospho-L-threonine + H(+) = (R)-1-aminopropan-2-yl phosphate + CO2 [RHEA:11492]
Other members. Genes: cobD (EJN92_15360, A0A3Q9BS43), cobD (EJN92_20900, A0A3Q9BTP0), cobQ (EJN92_20880, A0A3Q9BXC2)
